Organism: Synechococcus elongatus PCC 7942 = FACHB-805. Proteins placed by automatic annotation (unreviewed entries).

Sub-pathway: AMP from adenine
Step 1 of 1: adenine phosphoribosyltransferase (EC 2.4.2.7). Genes: apt (Synpcc7942_2454, Q31KD5)
  AMP + diphosphate = 5-phospho-alpha-D-ribose 1-diphosphate + adenine [RHEA:16609]

Pathway: AMP biosynthesis via salvage pathway (purine metabolism) in Synechococcus elongatus PCC 7942 = FACHB-805.
